IMP biosynthesis via de novo pathway in Leptospira santarosai str. MOR084

Class: Purine metabolism. Proteins placed by automatic annotation (unreviewed entries).

Sub-pathway: IMP from 5-formamido-1-(5-phospho-D-ribosyl)imidazole-4-carboxamide
Step 1 of 1: IMP cyclohydrolase (EC 3.5.4.10); phosphoribosylaminoimidazolecarboxamide formyltransferase (EC 2.1.2.3). Genes: purH (LEP1GSC179_0503, A0A0E2BB34)
  IMP + H2O = 5-formamido-1-(5-phospho-D-ribosyl)imidazole-4-carboxamide [RHEA:18445]
  (6R)-10-formyltetrahydrofolate + 5-amino-1-(5-phospho-beta-D-ribosyl)imidazole-4-carboxamide = 5-formamido-1-(5-phospho-D-ribosyl)imidazole-4-carboxamide + (6S)-5,6,7,8-tetrahydrofolate [RHEA:22192]

Sub-pathway: N(1)-(5-phospho-D-ribosyl)glycinamide from 5-phospho-alpha-D-ribose 1-diphosphate
Step 1 of 2: amidophosphoribosyltransferase (EC 2.4.2.14). Genes: purF (LEP1GSC179_3309, A0A0E2BSZ1)
  5-phospho-beta-D-ribosylamine + L-glutamate + diphosphate = 5-phospho-alpha-D-ribose 1-diphosphate + L-glutamine + H2O [RHEA:14905]
Step 2 of 2: phosphoribosylamine--glycine ligase (EC 6.3.4.13). Genes: purD (LEP1GSC179_2942, A0A0E2BCA0)
  5-phospho-beta-D-ribosylamine + glycine + ATP = N(1)-(5-phospho-beta-D-ribosyl)glycinamide + ADP + phosphate + H(+) [RHEA:17453]

Sub-pathway: N(2)-formyl-N(1)-(5-phospho-D-ribosyl)glycinamide from N(1)-(5-phospho-D-ribosyl)glycinamide (10-formyl THF route)
Step 1 of 1: phosphoribosylglycinamide formyltransferase 1 (EC 2.1.2.2). Genes: purN (LEP1GSC179_0502, A0A0E2BA52)
  N(1)-(5-phospho-beta-D-ribosyl)glycinamide + (6R)-10-formyltetrahydrofolate = N(2)-formyl-N(1)-(5-phospho-beta-D-ribosyl)glycinamide + (6S)-5,6,7,8-tetrahydrofolate + H(+) [RHEA:15053]

Sub-pathway: N(2)-formyl-N(1)-(5-phospho-D-ribosyl)glycinamide from N(1)-(5-phospho-D-ribosyl)glycinamide (formate route)
Step 1 of 1: phosphoribosylglycinamide formyltransferase 2 (EC 6.3.1.21). Genes: purT (LEP1GSC179_3603, A0A0E2BGK6)
  N(1)-(5-phospho-beta-D-ribosyl)glycinamide + formate + ATP = N(2)-formyl-N(1)-(5-phospho-beta-D-ribosyl)glycinamide + ADP + phosphate + H(+) [RHEA:24829]

Sub-pathway: 5-amino-1-(5-phospho-D-ribosyl)imidazole from N(2)-formyl-N(1)-(5-phospho-D-ribosyl)glycinamide
Step 1 of 2: phosphoribosylformylglycinamidine synthase (EC 6.3.5.3). Genes: purS (LEP1GSC179_2726, A0A0E2BE41), purL (LEP1GSC179_2488, A0A0E2BQ37)
  N(2)-formyl-N(1)-(5-phospho-beta-D-ribosyl)glycinamide + L-glutamine + ATP + H2O = 2-formamido-N(1)-(5-O-phospho-beta-D-ribosyl)acetamidine + L-glutamate + ADP + phosphate + H(+) [RHEA:17129]
Step 1 of 2: phosphoribosylformylglycinamidine synthase (EC 6.3.5.3); glutaminase (EC 3.5.1.2). Genes: purQ (LEP1GSC179_2725, A0A0E2BD44)
  N(2)-formyl-N(1)-(5-phospho-beta-D-ribosyl)glycinamide + L-glutamine + ATP + H2O = 2-formamido-N(1)-(5-O-phospho-beta-D-ribosyl)acetamidine + L-glutamate + ADP + phosphate + H(+) [RHEA:17129]
  L-glutamine + H2O = L-glutamate + NH4(+) [RHEA:15889]
Step 2 of 2: phosphoribosylformylglycinamidine cyclo-ligase (EC 6.3.3.1). Genes: purM (LEP1GSC179_2369, A0A0E2BE92)
  2-formamido-N(1)-(5-O-phospho-beta-D-ribosyl)acetamidine + ATP = 5-amino-1-(5-phospho-beta-D-ribosyl)imidazole + ADP + phosphate + H(+) [RHEA:23032]

Sub-pathway: 5-amino-1-(5-phospho-D-ribosyl)imidazole-4-carboxylate from 5-amino-1-(5-phospho-D-ribosyl)imidazole (N5-CAIR route)
Step 1 of 2: 5-(carboxyamino)imidazole ribonucleotide synthase (EC 6.3.4.18). Genes: purK (LEP1GSC179_1715, A0A0E2BG51)
  5-amino-1-(5-phospho-beta-D-ribosyl)imidazole + hydrogencarbonate + ATP = 5-carboxyamino-1-(5-phospho-D-ribosyl)imidazole + ADP + phosphate + 2 H(+) [RHEA:19317]
Step 2 of 2: 5-(carboxyamino)imidazole ribonucleotide mutase (EC 5.4.99.18). Genes: purE (LEP1GSC179_1714, A0A0E2BRX6)
  5-carboxyamino-1-(5-phospho-D-ribosyl)imidazole + H(+) = 5-amino-1-(5-phospho-D-ribosyl)imidazole-4-carboxylate [RHEA:13193]

Sub-pathway: 5-amino-1-(5-phospho-D-ribosyl)imidazole-4-carboxamide from 5-amino-1-(5-phospho-D-ribosyl)imidazole-4-carboxylate
Step 1 of 2: phosphoribosylaminoimidazolesuccinocarboxamide synthase (EC 6.3.2.6). Genes: purC (LEP1GSC179_2727, A0A0E2BDC1)
  5-amino-1-(5-phospho-D-ribosyl)imidazole-4-carboxylate + L-aspartate + ATP = (2S)-2-[5-amino-1-(5-phospho-beta-D-ribosyl)imidazole-4-carboxamido]succinate + ADP + phosphate + 2 H(+) [RHEA:22628]
Step 2 of 2: adenylosuccinate lyase (EC 4.3.2.2). Genes: purB (LEP1GSC179_0268, A0A0E2BKP1)
  (2S)-2-[5-amino-1-(5-phospho-beta-D-ribosyl)imidazole-4-carboxamido]succinate = 5-amino-1-(5-phospho-beta-D-ribosyl)imidazole-4-carboxamide + fumarate [RHEA:23920]
  N(6)-(1,2-dicarboxyethyl)-AMP = fumarate + AMP [RHEA:16853]
